# Cell wall organisation > hemicellulose > xyloglucan > modification and degradation > 1,2-alpha-fucosidase

Organism: Quercus lobata
Source: MapMan bin assignment (PLAZA 5.0)

Genes assigned to this bin (2):
- LOC115968513 (alpha-L-fucosidase 2-like)
- LOC115968514 (alpha-L-fucosidase 2-like)

Identifier: 21.2.1.2.3
Parent bin: Cell wall organisation > hemicellulose > xyloglucan > modification and degradation
